D-Alanine metabolism in Thiomonas sp. (strain 3As)
Subsystem of Path2Models BMID000000142146, a genome-scale metabolic model of Thiomonas sp. (strain 3As). It holds 3 reactions and 3 genes.
The model assigns no subsystems; reactions are grouped by the KEGG pathway of their KEGG reaction, so a group may be only a fragment of its pathway. Arrows are two-way because the pipeline did not curate directions.

- H(+) + D-alanyl-D-alanine + ADP + phosphate ⇌ 2 D-alanine zwitterion + ATP in the intracellular. D-alanine:D-alanine ligase (ADP-forming) (EC 6.3.2.4), encoded by THI_RS01905. KEGG R01150.
- pyruvate + D-glutamate ⇌ D-alanine zwitterion + 2-oxoglutarate in the intracellular. D-Alanine:2-oxoglutarate aminotransferase (EC 2.6.1.21), encoded by THI_RS15910. KEGG R01148.
- D-alanine zwitterion ⇌ L-alanine zwitterion in the intracellular. alanine racemase (EC 5.1.1.1), encoded by alr. KEGG R00401.

Genes: THI_RS01905, THI_RS15910, alr